Drug metabolism in Hafnia alvei BIDMC 31
Subsystem of AGORA2 Hafnia alvei BIDMC 31, a genome-scale metabolic model of Hafnia alvei BIDMC 31, version 2.01. It holds 5 reactions.
Reactions are grouped by the subsystem they have in other AGORA2 strains.

reaction | equation | compartment | EC | gene rule | PMID
HKtpp: H+/K+ Gastric/Non-Gastric P-ATPase And ABC ATPase, periplasmatic | ATP [cytoplasm] + H2O [cytoplasm] + potassium [periplasm] → ADP [cytoplasm] + H+ [periplasm] + potassium [cytoplasm] + phosphate [cytoplasm] | several | 3.6.3.10, 3.6.3.12 | - | -
KESTOASEepp: Beta-2-1 fructan degradation, extracellular, periplasmatic | 2 H2O + Kestose (2 fru, 1 glc inulin-type fructo-oligosaccharide) → 2 D-Fructose + D-glucose | periplasm | - | - | -
KESTOPTASEepp: Beta-2-1 fructan degradation, extracellular, periplasmatic | 4 H2O + Kestopentaose (4 fru, 1 glc inulin-type fructo-oligosaccharide) → 4 D-Fructose + D-glucose | periplasm | - | - | -
KESTOTTRASEepp: Beta-2-1 fructan degradation, extracellular, periplasmatic | 3 H2O + Kestotetraose (3 fru, 1 glc inulin-type fructo-oligosaccharide) → 3 D-Fructose + D-glucose | periplasm | - | - | -
THD2pp: NAD(P) transhydrogenase, periplasmatic | 2 H+ [periplasm] + NADH [cytoplasm] + NADP+ [cytoplasm] → 2 H+ [cytoplasm] + NAD+ [cytoplasm] + NADPH [cytoplasm] | several | 1.6.1.1 | - | -